Organism: Ananas comosus
Source: MapMan bin assignment (PLAZA 5.0)

Genes assigned to this bin (1):
- Aco023562

MapMan bin: Vesicle trafficking > ER export trafficking > vesicle tethering > TRAPP-I tethering complex > component TRAPPC6/TRS33
Identifier: 22.1.3.1.6
Parent bin: Vesicle trafficking > ER export trafficking > vesicle tethering > TRAPP-I tethering complex
